Organism: Beta vulgaris subsp. vulgaris
Source: MapMan bin assignment (MapMan store resource 534)

Lysine N-methyltransferase (2):
bv9_206110_oaka, bv6_153430_xikk

ATP-dependent activase (1):
bv2_025300_tzou

Phosphatase (1):
bv7_176810_jtqe

Subgroup 4 (3):
bv4_096100_hfhg, bv5_110230_jopw, bv9_211240_xpth

RbcL-mRNA stability factor (1):
bv9_223520_nfen

MapMan bin: Photosynthesis > calvin cycle > ribulose-1,5-bisphosphat carboxylase/oxygenase (RuBisCo) activity > RuBisCo regulation
Identifier: 1.2.1.3
Parent bin: Photosynthesis > calvin cycle > ribulose-1,5-bisphosphat carboxylase/oxygenase (RuBisCo) activity
Child terms with annotated genes: Photosynthesis > calvin cycle > ribulose-1,5-bisphosphat carboxylase/oxygenase (RuBisCo) activity > RuBisCo regulation > lysine N-methyltransferase (RbcMT) (2); Photosynthesis > calvin cycle > ribulose-1,5-bisphosphat carboxylase/oxygenase (RuBisCo) activity > RuBisCo regulation > ATP-dependent activase (RCA) (1); Photosynthesis > calvin cycle > ribulose-1,5-bisphosphat carboxylase/oxygenase (RuBisCo) activity > RuBisCo regulation > xylulose-1,5-bisphosphate phosphatase (CbbY) (1); Photosynthesis > calvin cycle > ribulose-1,5-bisphosphat carboxylase/oxygenase (RuBisCo) activity > RuBisCo regulation > carboxy-D-arabinitol-1-phosphatase (CA1PP) (3); Photosynthesis > calvin cycle > ribulose-1,5-bisphosphat carboxylase/oxygenase (RuBisCo) activity > RuBisCo regulation > rbcL-mRNA stability factor (MRL1) (1)
